Alpha-ribazole biosynthesis in Marinobacterium lacunae

Class: Nucleoside biosynthesis. Proteins placed by automatic annotation (unreviewed entries).

Sub-pathway: alpha-ribazole from 5,6-dimethylbenzimidazole
Step 1 of 2: nicotinate-nucleotide--dimethylbenzimidazole phosphoribosyltransferase (EC 2.4.2.21). Genes: cobT (ADIMK_0826, A0A081G2W9)
  5,6-dimethylbenzimidazole + nicotinate beta-D-ribonucleotide = alpha-ribazole 5'-phosphate + nicotinate + H(+) [RHEA:11196]
